One subsystem of AGORA2 Candidatus Nitrososphaera gargensis Ga9 2, a genome-scale metabolic model of Candidatus Nitrososphaera gargensis Ga9 2, version 2.01: 38 reactions and 23 genes.

reaction | equation | compartment | EC | gene rule | PMID
Adenylate Kinase | AMP + ATP <=> 2 ADP | cytosol | 2.7.4.3 | g.238840.CDS.1443 | -
Adenylate Cyclase | ATP => 3,5-cyclic AMP(1-) + Diphosphate | cytosol | 4.6.1.1 | (g.238840.CDS.1527 or g.238840.CDS.2019 or g.238840.CDS.884) or (g.238840.CDS.884 or g.238840.CDS.1527 or g.238840.CDS.2019) | -
3, 5-Cyclic-Nucleotide Phosphodiesterase | 3,5-cyclic AMP(1-) + H2O => AMP + H+ | cytosol | 3.1.4.17, 3.1.4.53 | g.238840.CDS.2325 | -
ADPribose Diphosphatase | ADPribose + H2O => AMP + 2 H+ + alpha-D-Ribose 5-phosphate | cytosol | 3.6.1.13 | g.238840.CDS.203 or g.238840.CDS.2304 or g.238840.CDS.1596 | -
Adenylosuccinate Synthase | L-aspartate + GTP + IMP => N6-(1,2-Dicarboxyethyl)-AMP + GDP + 2 H+ + phosphate | cytosol | 6.3.4.4 | g.238840.CDS.3524 | -
3, 5-Bisphosphate Nucleotidase | H2O + adenosine 3,5-bismonophosphate(4-) => AMP + phosphate | cytosol | 3.1.3.7, 3.1.3.97 | - | -
Cytidylate Kinase (CMP) | ATP + CMP <=> ADP + CDP | cytosol | 2.7.4.14, 2.7.4.25 | g.238840.CDS.556 | -
Nucleoside-Diphosphate Kinase (ATP:CDP) | ATP + CDP <=> ADP + CTP | cytosol | 2.7.4.6 | g.238840.CDS.2523 | -
ribonucleoside-triphosphate reductase (CTP) | CTP + Reduced thioredoxin => dCTP + H2O + Oxidized thioredoxin | cytosol | 1.17.4.2 | g.238840.CDS.420 | -
Nucleoside-Diphosphate Kinase (ATP:dCDP) | ATP + dCDP <=> ADP + dCTP | cytosol | 2.7.4.6 | g.238840.CDS.2523 | -
Cytidylate Kinase (dCMP) | ATP + dCMP <=> ADP + dCDP | cytosol | 2.7.4.13, 2.7.4.14, 2.7.4.25 | g.238840.CDS.556 | -
DTMP Kinase | ATP + dTMP => ADP + dTDP | cytosol | 2.7.4.12, 2.7.4.13, 2.7.4.9 | g.238840.CDS.1346 or g.238840.CDS.2328 | -
Nucleoside-Diphosphate Kinase (ATP:dTDP) | ATP + dTDP <=> ADP + dTTP | cytosol | 2.7.4.6 | g.238840.CDS.2523 | -
Guanosine ribohydrolase | Guanosine + H2O => Guanine + D-ribose | cytosol | 3.2.2.1 | g.238840.CDS.2404 | -
guanosine kinase | ATP + Guanosine => ADP + GMP + H+ | cytosol | 2.7.1.73 | - | -
guanylate kinase (GMPdATP) | dATP + GMP <=> dADP + GDP | cytosol | 2.7.4.8 | - | -
Nucleoside-Diphosphate Kinase (ATP:dADP) | ATP + dADP <=> ADP + dATP | cytosol | 2.7.4.6 | g.238840.CDS.2523 | -
ATP:AMP Phosphotransferase Ec:2.7.4.11 | ATP + dAMP(2-) <=> ADP + dADP | cytosol | 2.7.4.11 | g.238840.CDS.1443 | -
IMP Dehydrogenase | H2O + IMP + NAD+ => H+ + NADH + Xanthosine 5-phosphate | cytosol | 1.1.1.205 | g.238840.CDS.3273 | -
Inosine hydrolase | H2O + Inosine => Hypoxanthine + D-ribose | cytosol | 3.2.2.8 | g.238840.CDS.2404 | -
Nucleoside-Diphosphate Kinase (ATP:GDP) | ATP + GDP <=> ADP + GTP | cytosol | 2.7.4.6 | g.238840.CDS.2523 | -
Nucleoside-Diphosphate Kinase (ATP:UDP) | ATP + UDP <=> ADP + UTP | cytosol | 2.7.4.6 | g.238840.CDS.2523 | -
CTP Synthase (NH3) | ATP + Ammonium + UTP => ADP + CTP + 2 H+ + phosphate | cytosol | 6.3.4.2 | g.238840.CDS.1986 or g.238840.CDS.2277 | -
ribonucleoside-triphosphate reductase (UTP) | Reduced thioredoxin + UTP => dUTP + H2O + Oxidized thioredoxin | cytosol | 1.17.4.2 | g.238840.CDS.420 | -
Nucleoside-Diphosphate Kinase (ATP:dUDP) | ATP + dUDP <=> ADP + dUTP | cytosol | 2.7.4.6 | g.238840.CDS.2523 | -
Nucleoside-Diphosphate Kinase (ATP:dGDP) | ATP + dGDP <=> ADP + dGTP | cytosol | 2.7.4.6 | g.238840.CDS.2523 | -
3, 5-Cyclic-Nucleotide Phosphodiesterase | 3,5-cyclic GMP(1-) + H2O => GMP + H+ | cytosol | 3.1.4.17, 3.1.4.35 | g.238840.CDS.2325 | -
guanosine-3,5-bis(diphosphate) 3-diphosphatase | H2O + Guanosine 3,5-bis(diphosphate) => GDP + Diphosphate | cytosol | 3.1.7.2 | g.238840.CDS.1270 | -
ribonucleoside-triphosphate reductase (ATP) | ATP + Reduced thioredoxin => dATP + H2O + Oxidized thioredoxin | cytosol | 1.17.4.2 | g.238840.CDS.420 | -
ribonucleoside-triphosphate reductase (GTP) | GTP + Reduced thioredoxin => dGTP + H2O + Oxidized thioredoxin | cytosol | 1.17.4.2 | g.238840.CDS.420 | -
Sulfate Adenylyltransferase | ATP + H+ + sulfate => 5-adenylyl sulfate(2-) + Diphosphate | cytosol | 2.7.7.4 | g.238840.CDS.639 | -
Adenylyl-Sulfate Kinase | 5-adenylyl sulfate(2-) + ATP => ADP + H+ + Phosphoadenosine phosphosulfate | cytosol | 2.7.1.25 | g.238840.CDS.223 or g.238840.CDS.3413 | -
UMP Kinase | ATP + UMP <=> ADP + UDP | cytosol | 2.7.4.14, 2.7.4.22, 2.7.4.4 | - | -
uridylate kinase dUMP | ATP + dUMP => ADP + dUDP | cytosol | 2.7.4.22 | - | -
Guanosine Aminohydrolase | Guanosine + H2O + H+ <=> Ammonium + xanthosine | cytosol | 3.5.4.15 | g.238840.CDS.3028 | -
Xanthosine hydrolase | H2O + xanthosine => D-ribose + Xanthine | cytosol | 3.2.2.8 | g.238840.CDS.2404 | -
ITPcytidine 5-phosphotransferase | Cytidine + ITP(3-) => CMP + H+ + IDP(3-) | cytosol | 2.7.4.14 | g.238840.CDS.556 | -
Nucleoside-Diphosphate Kinase (ATP:IDP) | ATP + IDP(3-) <=> ADP + ITP(3-) | cytosol | 2.7.4.6 | g.238840.CDS.2523 | -

Genes: g.238840.CDS.1443, g.238840.CDS.1527, g.238840.CDS.2019, g.238840.CDS.884, g.238840.CDS.203, g.238840.CDS.2304, g.238840.CDS.1596, g.238840.CDS.223, g.238840.CDS.3413, g.238840.CDS.3524, g.238840.CDS.1986, g.238840.CDS.2277, g.238840.CDS.556, g.238840.CDS.1346, g.238840.CDS.2328, g.238840.CDS.2404, g.238840.CDS.3273, g.238840.CDS.2523, g.238840.CDS.2325, g.238840.CDS.1270, g.238840.CDS.420, g.238840.CDS.639, g.238840.CDS.3028

Subsystem: Nucleotide interconversion